EMBL GEMs Aestuariibacter aggregatus CGMCC 1 8995: Alternate Carbon Metabolism
Organism: Aestuariibacter aggregatus CGMCC 1 8995
92 reactions and 94 genes.
The model file names no subsystems; reactions are grouped by the subsystem or pathway that their identifiers have in BiGG, VMH, KEGG or MetaCyc, so a group may be only a fragment of its pathway.

reaction | equation | compartment | EC | gene rule | PMID
2hh24dd hydratase | H2O + 2-Hydroxyhepta-2-4-dienedioate -> 2,4-Dihydroxyhept-2-enedioate | cytosol | - | - | -
2,4-dihydroxyhept-2-ene-1,7-dioic acid aldolase | 2,4-Dihydroxyhept-2-enedioate -> Pyruvate + Succinic semialdehyde | cytosol | 4.1.2.52 | - | -
Methylisocitrate lyase | Methylisocitrate <-> Pyruvate + Succinate | cytosol | 4.1.3.30 | WP_073323450.1 | -
3-oxoacid CoA-transferase (Succinyl-CoA: 3-methylbutanoate) | Succinyl-CoA + 3-Methylbutanoic acid <-> Succinate + Isovaleryl-CoA | cytosol | - | - | -
4-methyl-2-oxopentaoate dehydrogenase (ferredoxin) | 4-Methyl-2-oxopentanoate + CoA + Ferredoxin (oxidized form 4:2) <-> CO2 + H+ + Isovaleryl-CoA + Ferredoxin (reduced form 4:2) | cytosol | - | - | -
Pyruvate synthase | 2-Oxobutanoate + CoA + Ferredoxin (oxidized form 4:2) <-> CO2 + H+ + Propanoyl-CoA + Ferredoxin (reduced form 4:2) | cytosol | - | - | -
2-methylcitrate synthase | H2O + Oxaloacetate + Propanoyl-CoA -> 2-Methylcitrate + CoA + H+ | cytosol | 2.3.3.5 | WP_073323452.1 | -
2-methylcitrate dehydratase | 2-Methylcitrate -> Cis-2-Methylaconitate + H2O | cytosol | 4.2.1.79 | - | -
2-methylisocitrate dehydratase | Cis-2-Methylaconitate + H2O <-> Methylisocitrate | cytosol | 4.2.1.99 | WP_073316781.1 or WP_073320384.1 or WP_073323454.1 | -
5-dehydro-D-gluconate reductase | 5-Dehydro-D-gluconate + H+ + NADPH <-> D-Gluconate + NADP+ | cytosol | 1.1.1.69 | WP_073323521.1 | -
Gluconokinase | ATP + D-Gluconate -> 6-Phospho-D-gluconate + ADP + H+ | cytosol | 2.7.1.12 | WP_073324713.1 | -
Arabinose-5-phosphate isomerase | D-Ribulose 5-phosphate <-> D-Arabinose 5-phosphate | cytosol | 5.3.1.13 | WP_073320228.1 or WP_073322675.1 | -
N-acetylmuramate 6-phosphate hydrolase | N-acetylmuramate 6-phosphate + H2O -> N-Acetyl-D-glucosamine 6-phosphate + D-Lactate | cytosol | 4.2.1.126 | WP_073324393.1 | -
N-acetylglucosamine-6-phosphate deacetylase | N-Acetyl-D-glucosamine 6-phosphate + H2O -> Acetate + D-Glucosamine 6-phosphate | cytosol | 3.5.1.25 | WP_073316797.1 | -
Adenosine hydrolase | Adenosine + H2O -> Adenine + D-Ribose | cytosol | 3.2.2.8 | WP_073319704.1 | -
Ribokinase | ATP + D-Ribose -> ADP + H+ + Alpha-D-Ribose 5-phosphate | cytosol | 2.7.1.15 | WP_073319701.1 | -
Alcohol dehydrogenase (glycerol) | D-Glyceraldehyde + H+ + NADH <-> Glycerol + NAD+ | cytosol | 1.1.1.72 | WP_073317574.1 or WP_084526336.1 | -
Glycerol kinase | ATP + Glycerol -> ADP + Glycerol 3-phosphate + H+ | cytosol | 2.7.1.30 | WP_073317747.1 | -
Glycerol-3-phosphate dehydrogenase (NADP) | Glycerol 3-phosphate + NADP+ <-> Dihydroxyacetone phosphate + H+ + NADPH | cytosol | 1.1.1.94 | WP_073324339.1 | -
Alkaline phosphatase | Dihydroxyacetone phosphate + H2O -> Dihydroxyacetone + Phosphate | cytosol | 3.1.3.2 | WP_073322154.1 or WP_073322157.1 or WP_084526340.1 | -
Rhamnulose-1-phosphate aldolase | L-Rhamnulose 1-phosphate <-> Dihydroxyacetone phosphate + L-Lactaldehyde | cytosol | 4.1.2.19 | - | -
Lactaldehyde dehydrogenase | H2O + L-Lactaldehyde + NAD+ -> 2 H+ + L-Lactate + NADH | cytosol | 1.2.1.22 | WP_084526336.1 | -
Lacaldehyde reductase (S-propane-1,2-diol forming) | H+ + L-Lactaldehyde + NADH <-> (S)-Propane-1,2-diol + NAD+ | cytosol | 1.1.1.77 | WP_073324378.1 | -
Aldehyde dehydrogenase (propanal, NADP) | H2O + NADP+ + Propanal -> 2 H+ + NADPH + Propionate (n-C3:0) | cytosol | - | WP_073317448.1 | -
Acetate-CoA ligase (ADP-forming) | ATP + CoA + Propionate (n-C3:0) -> ADP + Phosphate + Propanoyl-CoA | cytosol | 6.2.1.13 | WP_073325122.1 | -
Allantoate amidohydrolase | Allantoate + 2 H+ + 2 H2O -> CO2 + 2 Ammonium + (-)-Ureidoglycolate | cytosol | 3.5.3.9 | WP_073324916.1 | -
Altronate hydrolase | D-Altronate -> 2-Dehydro-3-deoxy-D-gluconate + H2O | cytosol | 4.2.1.7 | WP_073318675.1 | -
2-dehydro-3-deoxygluconokinase | 2-Dehydro-3-deoxy-D-gluconate + ATP -> 2-Dehydro-3-deoxy-D-gluconate 6-phosphate + ADP + H+ | cytosol | 2.7.1.45 | WP_073317790.1 | -
L-fucose isomerase | D Arabinose <-> D-Ribulose | cytosol | 5.3.1.3 | WP_073323184.1 | -
L-arabinose isomerase | L-Arabinose <-> L-Ribulose | cytosol | 5.3.1.4 | WP_073317233.1 | -
L-ribulokinase (L-ribulose) | ATP + L-Ribulose -> ADP + H+ + L-Ribulose 5-phosphate | cytosol | 2.7.1.16 | WP_073317239.1 | -
L-ribulose-phosphate 4-epimerase | L-Ribulose 5-phosphate <-> D-Xylulose 5-phosphate | cytosol | 5.1.3.4 | WP_073317236.1 | -
3,5-cyclic-nucleotide phosphodiesterase | H2O + Cyclic diguanosine monophosphate -> H+ + 5-Phosphoguanylyl(3->5)guanosine | cytosol | - | WP_073318346.1 or WP_073320714.1 or WP_073320810.1 or WP_073321824.1 or WP_073321922.1 or WP_073322346.1 or WP_073323199.1 or WP_073323419.1 or WP_073323995.1 or WP_073325020.1 or WP_073325239.1 or WP_073325259.1 or WP_084526282.1 or WP_084526753.1 | -
Cytidine hydrolase | Cytidine + H2O -> Cytosine + D-Ribose | cytosol | 3.2.2.8 | WP_073319704.1 or WP_073324779.1 or WP_084526425.1 | -
Deoxyribokinase | ATP + Deoxyribose -> 2-Deoxy-D-ribose 5-phosphate + ADP + H+ | cytosol | 2.7.1.15 | WP_073319701.1 | -
Deoxyribose-phosphate aldolase | 2-Deoxy-D-ribose 5-phosphate -> Acetaldehyde + Glyceraldehyde 3-phosphate | cytosol | 4.1.2.4 | - | -
Aldehyde dehydrogenase (acetaldehyde, NAD) | Acetaldehyde + H2O + NAD+ -> Acetate + 2 H+ + NADH | cytosol | 1.2.1.5 | WP_073317448.1 or WP_073324378.1 | -
Aldehyde dehydrogenase (acetaldehyde, NADP) | Acetaldehyde + H2O + NADP+ -> Acetate + 2 H+ + NADPH | cytosol | 1.2.1.5 | WP_073317448.1 | -
Fatty acid oxidation (Butanoyl-CoA ) | Butanoyl-CoA + FAD + H2O + NAD+ -> Acetoacetyl-CoA + FADH2 + H+ + NADH | cytosol | - | WP_073324633.1 and WP_073325410.1 | -
Fructose-1-phosphate kinase | ATP + D-Fructose 1-phosphate -> ADP + D-Fructose 1,6-bisphosphate + H+ | cytosol | 2.7.1.56 | - | -
A-galactosidase (melibiose) | H2O + Melibiose -> D-Galactose + D-Glucose | cytosol | 3.2.1.22 | WP_073325074.1 | -
Galactokinase | ATP + D-Galactose <-> ADP + Alpha-D-Galactose 1-phosphate + H+ | cytosol | 2.7.1.6 | WP_073317045.1 or WP_073320049.1 | -
UDPglucose--hexose-1-phosphate uridylyltransferase | Alpha-D-Galactose 1-phosphate + UDPglucose <-> D-Glucose 1-phosphate + UDPgalactose | cytosol | 2.7.7.12 | WP_073317048.1 | -
Maltodextrin phosphorylase (maltopentaose) | Maltopentaose + Phosphate <-> D-Glucose 1-phosphate + Maltotetraose | cytosol | 2.4.1.1 | WP_073324964.1 | -
Maltodextrin phosphorylase (maltohexaose) | Maltohexaose + Phosphate <-> D-Glucose 1-phosphate + Maltopentaose | cytosol | 2.4.1.1 | WP_073324964.1 | -
Maltodextrin phosphorylase (maltoheptaose) | Maltoheptaose + Phosphate <-> D-Glucose 1-phosphate + Maltohexaose | cytosol | 2.4.1.1 | WP_073324964.1 | -
Phosphoglucomutase | D-Glucose 1-phosphate <-> D-Glucose 6-phosphate | cytosol | 5.4.2.5 | WP_073317230.1 or WP_073324965.1 or WP_073325310.1 | -
Amylomaltase (maltohexaose) | Maltose + Maltohexaose -> D-Glucose + Maltoheptaose | cytosol | 2.4.1.25 | WP_073321571.1 | -
Xylose isomerase | D-Glucose <-> D-Fructose | cytosol | 5.3.1.5 | WP_073325206.1 | -
Hexokinase (D-fructose:ATP) | ATP + D-Fructose -> ADP + D-Fructose 6-phosphate + H+ | cytosol | 2.7.1.4 | WP_073316619.1 | -
Mannose-6-phosphate isomerase | D-Mannose 6-phosphate <-> D-Fructose 6-phosphate | cytosol | 5.3.1.8 | WP_073323252.1 or WP_073324989.1 | -
Maltodextrin glucosidase (maltoheptaose) | H2O + Maltoheptaose -> D-Glucose + Maltohexaose | cytosol | 3.2.1.20 | WP_073325074.1 | -
Maltodextrin glucosidase (maltohexaose) | H2O + Maltohexaose -> D-Glucose + Maltopentaose | cytosol | 3.2.1.20 | WP_073325074.1 | -
Amylomaltase (maltopentaose) | Maltose + Maltopentaose -> D-Glucose + Maltohexaose | cytosol | 2.4.1.25 | WP_073321571.1 | -
Maltodextrin glucosidase (maltopentaose) | H2O + Maltopentaose -> D-Glucose + Maltotetraose | cytosol | 3.2.1.74 | WP_073325074.1 | -
Amylomaltase (maltotetraose) | Maltose + Maltotetraose -> D-Glucose + Maltopentaose | cytosol | 2.4.1.25 | WP_073321571.1 | -
Maltodextrin glucosidase (maltotetraose) | H2O + Maltotetraose -> D-Glucose + Maltotriose | cytosol | - | WP_073325074.1 | -
Amylomaltase (maltotriose) | Maltose + Maltotriose -> D-Glucose + Maltotetraose | cytosol | 2.4.1.25 | WP_073321571.1 | -
Maltodextrin glucosidase (maltotriose) | H2O + Maltotriose -> D-Glucose + Maltose | cytosol | 3.2.1.20 | WP_073325074.1 | -
Maltose trehalose isomerase | Trehalose <-> Maltose | cytosol | 5.4.99.16 | WP_073316623.1 | -
UDPglucose 4-epimerase | UDPglucose <-> UDPgalactose | cytosol | 5.1.3.2 | WP_073323155.1 or WP_073324996.1 or WP_073324999.1 or WP_073325435.1 | -
Glucuronate isomerase (D-glucuronate) | D-Glucuronate <-> D-Fructuronate | cytosol | 5.3.1.12 | WP_073317799.1 | -
Mannonate oxidoreductase | D-Mannonate + NAD+ <-> D-Fructuronate + H+ + NADH | cytosol | 1.1.1.57 | WP_073317796.1 | -
Glucuronate isomerase (D-galacturonate) | D-Galacturonate <-> D-Tagaturonate | cytosol | 5.3.1.12 | WP_073317799.1 | -
Tagaturonate reductase | D-Altronate + NAD+ <-> H+ + NADH + D-Tagaturonate | cytosol | 1.1.1.58 | - | -
Hydroxypyruvate isomerase | Hydroxypyruvate <-> 2-Hydroxy-3-oxopropanoate | cytosol | 5.3.1.22 | WP_073316767.1 | -
Tartronate semialdehyde reductase | 2-Hydroxy-3-oxopropanoate + H+ + NADH <-> (R)-Glycerate + NAD+ | cytosol | 1.1.1.60 | WP_073323229.1 | -
Hydroxypyruvate reductase (NADH) | H+ + Hydroxypyruvate + NADH -> (R)-Glycerate + NAD+ | cytosol | 1.1.1.81 | WP_073317586.1 or WP_073318230.1 or WP_073321249.1 | -
Hydroxypyruvate reductase (NADPH) | H+ + Hydroxypyruvate + NADPH -> (R)-Glycerate + NADP+ | cytosol | 1.1.1.81 | WP_073317586.1 | -
B-galactosidase | H2O + Lactose -> D-Galactose + D-Glucose | cytosol | 3.2.1.23 | WP_073318588.1 or WP_073324114.1 or WP_073325216.1 or WP_084526113.1 or WP_084526180.1 | -
B-galactosidase | H2O + Lactose -> D-Galactose + D-Glucose | periplasm | 3.2.1.23 | WP_084526113.1 or WP_084526760.1 | -
Malate decarboxylating oxidoreductase (decarboxylating) | D-Malate + NAD+ -> CO2 + NADH + Pyruvate | cytosol | 1.1.1.83 | WP_073317682.1 | -
D-mannonate hydrolyase | D-Mannonate -> 2-Dehydro-3-deoxy-D-gluconate + H2O | cytosol | 4.2.1.8 | WP_073324183.1 | -
Ring 1,2-phenylacetyl-CoA epoxidase (NADPH) | H+ + NADPH + O2 + Phenylacetyl-CoA -> H2O + NADP+ + Ring 1,2-epoxyphenylacetyl-CoA | cytosol | - | - | -
Ring 1,2-epoxyphenylacetyl-CoA isomerase (oxepin-CoA forming) | Ring 1,2-epoxyphenylacetyl-CoA <-> 2-oxepin-2(3H)-ylideneacetyl-CoA | cytosol | - | WP_073324661.1 | -
Oxepin-CoA hydrolase/ 3-oxo-5,6-dehydrosuberyl-CoA semialdehyde dehydrogenase (NADP+) | 2-oxepin-2(3H)-ylideneacetyl-CoA + 2 H2O + NADP+ -> 3-oxo-5,6-dehydrosuberyl-CoA + 2 H+ + NADPH | cytosol | - | - | -
3-oxo-5,6-dehydrosuberyl-CoA thiolase | 3-oxo-5,6-dehydrosuberyl-CoA + CoA -> 2,3-dehydroadipyl-CoA + Acetyl-CoA | cytosol | 2.3.1.223 | WP_073323498.1 and WP_073324661.1 | -
2,3-dehydroadipyl-CoA hydratase | 2,3-dehydroadipyl-CoA + H2O <-> (3S)-3-Hydroxyadipyl-CoA | cytosol | 4.2.1.17 | WP_073325055.1 or WP_073325410.1 | -
3-hydroxyadipyl-CoA dehydrogenase (NAD+) | (3S)-3-Hydroxyadipyl-CoA + NAD+ <-> H+ + NADH + 3-Oxoadipyl-CoA | cytosol | 1.1.1.35 | WP_073323496.1 | -
Phosphoglycolate phosphatase | 2-Phosphoglycolate + H2O -> Glycolate + Phosphate | cytosol | 3.1.3.18 | WP_073317321.1 or WP_073325310.1 | -
Phosphomannomutase | D-Mannose 1-phosphate <-> D-Mannose 6-phosphate | cytosol | 5.4.2.8 | WP_073321342.1 | -
L-rhamnose isomerase | L-Rhamnose <-> L-Rhamnulose | cytosol | 5.3.1.14 | WP_073324752.1 | -
Rhamnulokinase | ATP + L-Rhamnulose -> ADP + H+ + L-Rhamnulose 1-phosphate | cytosol | 2.7.1.5 | - | -
Taurine dioxygenase | 2-Oxoglutarate + O2 + Taurine -> Aminoacetaldehyde + CO2 + H+ + Sulfite + Succinate | cytosol | 1.14.11.17 | WP_073324082.1 or WP_073324098.1 | -
Trehalose-6-phosphate hydrolase | H2O + Alpha,alpha'-Trehalose 6-phosphate -> D-Glucose 6-phosphate + D-Glucose | cytosol | 3.2.1.93 | WP_073322319.1 | -
Alpha,alpha-trehalase | H2O + Trehalose -> 2 D-Glucose | cytosol | 3.2.1.28 | WP_073323818.1 | -
Alpha,alpha-trehalase (periplasm) | H2O + Trehalose -> 2 D-Glucose | periplasm | 3.2.1.28 | WP_073323818.1 | -
Uridine hydrolase | H2O + Uridine -> D-Ribose + Uracil | cytosol | 3.2.2.3 | WP_073319704.1 or WP_073324779.1 or WP_084526425.1 | -
Xylose isomerase | D-Xylose <-> D-Xylulose | cytosol | 5.3.1.5 | WP_073325206.1 | -
Xylulokinase | ATP + D-Xylulose -> ADP + H+ + D-Xylulose 5-phosphate | cytosol | 2.7.1.17 | WP_073317239.1 or WP_073324862.1 or WP_073325207.1 | -
L-xylulokinase | ATP + L-Xylulose -> ADP + H+ + L-Xylulose 5-phosphate | cytosol | 2.7.1.53 | WP_073317239.1 | -
L-xylulose 5-phosphate 3-epimerase | L-Xylulose 5-phosphate -> L-Ribulose 5-phosphate | cytosol | 5.1.3.22 | WP_073317236.1 | -

Genes: WP_073323521.1, WP_073320228.1, WP_073322675.1, WP_073325122.1, WP_073324393.1, WP_073319704.1, WP_073316797.1, WP_073317574.1, WP_084526336.1, WP_073317448.1, WP_073324378.1, WP_073322154.1, WP_073322157.1, WP_084526340.1, WP_073324916.1, WP_073318675.1, WP_073321571.1, WP_073323184.1, WP_073317233.1, WP_073318346.1, WP_073320714.1, WP_073320810.1, WP_073321824.1, WP_073321922.1, WP_073322346.1, WP_073323199.1, WP_073323419.1, WP_073323995.1, WP_073325020.1, WP_073325239.1, WP_073325259.1, WP_084526282.1, WP_084526753.1, WP_073324779.1, WP_084526425.1, WP_073317790.1, WP_073325055.1, WP_073325410.1, WP_073319701.1, WP_073324633.1, WP_073324339.1, WP_073317045.1, WP_073320049.1, WP_073325074.1, WP_073317747.1, WP_073324713.1, WP_073317799.1, WP_073323496.1, WP_073316619.1, WP_073316767.1, WP_073317586.1, WP_073318230.1, WP_073321249.1, WP_073318588.1, WP_073324114.1, WP_073325216.1, WP_084526113.1, WP_084526180.1, WP_084526760.1, WP_073317682.1, WP_073323252.1, WP_073324989.1, WP_073317796.1, WP_073323450.1, WP_073323452.1, WP_073316781.1, WP_073320384.1, WP_073323454.1, WP_073324964.1, WP_073324183.1, WP_073316623.1, WP_073323498.1, WP_073324661.1, WP_073317321.1, WP_073325310.1, WP_073317230.1, WP_073324965.1, WP_073321342.1, WP_073317239.1, WP_073317236.1, WP_073324752.1, WP_073324082.1, WP_073324098.1, WP_073322319.1, WP_073323818.1, WP_073323229.1, WP_073323155.1, WP_073324996.1, WP_073324999.1, WP_073325435.1, WP_073317048.1, WP_073325206.1, WP_073324862.1, WP_073325207.1